EMBL GEMs Sediminimonas qiaohouensis DSM 21189: Threonine and Lysine Metabolism
Organism: Sediminimonas qiaohouensis DSM 21189
12 reactions and 14 genes.
The model file names no subsystems; reactions are grouped by the subsystem or pathway that their identifiers have in BiGG, VMH, KEGG or MetaCyc, so a group may be only a fragment of its pathway.

- L-Aspartate + ATP <-> 4-Phospho-L-aspartate + ADP in the cytosol. Aspartate kinase (EC 2.7.2.4), encoded by WP_026758288.1 or WP_084627359.1.
- L-Aspartate 4-semialdehyde + NADP+ + Phosphate <-> 4-Phospho-L-aspartate + H+ + NADPH in the cytosol. Aspartate-semialdehyde dehydrogenase (EC 1.2.1.11), encoded by WP_026758932.1.
- L-Allo-threonine + NADP+ <-> L-2-Amino-3-oxobutanoate + H+ + NADPH in the cytosol. L-allo-threonine dehydrogenase (EC 1.1.1.381), no gene assigned.
- L-Homoserine + NADP+ <-> L-Aspartate 4-semialdehyde + H+ + NADPH in the cytosol. Homoserine dehydrogenase (NADPH) (EC 1.1.1.3), encoded by WP_026758307.1.
- L-Aspartate 4-semialdehyde + Pyruvate -> 2,3-Dihydrodipicolinate + H+ + 2 H2O in the cytosol. Dihydrodipicolinate synthase, encoded by WP_026756868.1.
- 2,3-Dihydrodipicolinate + H+ + NADPH -> NADP+ + 2,3,4,5-Tetrahydrodipicolinate in the cytosol. Dihydrodipicolinate reductase (NADPH) (EC 1.3.1.26), encoded by WP_026756883.1.
- H2O + Succinyl-CoA + 2,3,4,5-Tetrahydrodipicolinate -> CoA + N-Succinyl-2-L-amino-6-oxoheptanedioate in the cytosol. Tetrahydrodipicolinate succinylase (EC 2.3.1.117), encoded by WP_026758672.1.
- 2-Oxoglutarate + N-Succinyl-LL-2,6-diaminoheptanedioate <-> L-Glutamate + N-Succinyl-2-L-amino-6-oxoheptanedioate in the cytosol. Succinyldiaminopimelate transaminase (EC 2.6.1.17), encoded by WP_026757875.1 or WP_026758415.1.
- H2O + N-Succinyl-LL-2,6-diaminoheptanedioate -> LL-2,6-Diaminoheptanedioate + Succinate in the cytosol. Succinyl-diaminopimelate desuccinylase (EC 3.5.1.18), encoded by WP_026756593.1 or WP_026758669.1.
- LL-2,6-Diaminoheptanedioate <-> Meso-2,6-Diaminoheptanedioate in the cytosol. Diaminopimelate epimerase (EC 5.1.1.7), encoded by WP_026758525.1.
- Meso-2,6-Diaminoheptanedioate + H+ -> CO2 + L-Lysine in the cytosol. Diaminopimelate decarboxylase (EC 4.1.1.20), encoded by WP_026757111.1.
- H2O + O-Phospho-L-homoserine -> Phosphate + L-Threonine in the cytosol. Threonine synthase (EC 4.2.3.1), encoded by WP_026756372.1.